EMBL GEMs Desulfatiglans anilini DSM 4660: Cysteine Metabolism
Organism: Desulfatiglans anilini DSM 4660
9 reactions and 10 genes.
The model file names no subsystems; reactions are grouped by the subsystem or pathway that their identifiers have in BiGG, VMH, KEGG or MetaCyc, so a group may be only a fragment of its pathway.

- O-Acetyl-L-serine + Reduced thioredoxin + Thiosulfate <=> Acetate + L-Cysteine + H+ + Sulfite + Oxidized thioredoxin in the cytosol. Cysteine synthase  Thiosulfate (EC 2.5.1.47, 2.5.1.49, 4.2.99.8), no gene assigned.
- 2-Oxoglutarate + L-Cysteine <=> L-Glutamate + Mercaptopyruvate in the cytosol. Cysteine transaminase (EC 2.6.1.3), encoded by WP_028320091.1.
- 5 H+ + 3 NADPH + Sulfite => 3 H2O + Hydrogen sulfide + 3 NADP+ in the cytosol. Sulfite reductase  NADPH2 (EC 1.8.1.2), no gene assigned.
- Cys-Gly + H2O => L-Cysteine + Glycine in the cytosol. Alanyl aminopeptidase (cys-gly) (EC 3.4.13.18), encoded by WP_028322087.1.
- ATP + GTP + H2O + Sulfate => Adenosine 5'-phosphosulfate + GDP + Phosphate + Diphosphate in the cytosol. Sulfate adenyltransferase (EC 2.7.7.4), encoded by WP_028321665.1.
- Adenosine 5'-phosphosulfate + ATP => ADP + H+ + 3'-Phosphoadenylyl sulfate in the cytosol. Adenylyl-sulfate kinase (EC 2.7.1.25), encoded by WP_028321878.1 or WP_051184757.1 or WP_051185010.1.
- 3'-Phosphoadenylyl sulfate + Reduced thioredoxin => 2 H+ + Adenosine 3',5'-bisphosphate + Sulfite + Oxidized thioredoxin in the cytosol. Phosphoadenylyl-sulfate reductase (thioredoxin) (EC 1.8.4.8), encoded by WP_028320037.1 or WP_028320294.1.
- H2O + Adenosine 3',5'-bisphosphate => AMP + Phosphate in the cytosol. 3',5'-bisphosphate nucleotidase (EC 3.1.3.7), encoded by WP_051184332.1.
- O-Acetyl-L-serine + Thiosulfate => Acetate + S-Sulfo-L-cysteine in the cytosol. O-acetyl-L-serine sulfhydrylase (EC 2.5.1.47), encoded by WP_051184428.1.

Genes: WP_028321878.1, WP_051184757.1, WP_051185010.1, WP_028322087.1, WP_051184332.1, WP_028320091.1, WP_028320037.1, WP_028320294.1, WP_028321665.1, WP_051184428.1